Proline biosynthesis V (from arginine)

Organism: Vitis vinifera
Source: Plant Reactome R-VVN-1119318; GO: L-proline biosynthetic process (GO:0055129)

Inferred computationally, by protein orthology, from the curated rice pathway; names of forms and residue numbers follow that pathway's proteins.

Part of: Amino acid biosynthesis

Steps, following the curated links (steps without a link are placed after those that make their inputs):

Step 1. ornithine carbamoyltransferase
Inputs: L-Cit + Pi
Outputs: L-Orn + CAP
Location: cytosol
Enzyme or catalyst: Vitvi18g00986, ornithine carbamoyltransferase activity (EC 2.1.3.3)
Where:
  L-Cit = L-citrulline zwitterion
  L-Orn = L-ornithinium(1+)
  CAP = carbamoyl phosphate(2-)
Follows, from another pathway: Synthesis of L-Ornithine catalyzed by acetyltransferase (in Arginine biosynthesis); Synthesis of L-Ornithine catalyzed by deacetylase (in Arginine biosynthesis); arginase (in Citrulline biosynthesis)
Leads to: step 2
Leads on, in another pathway, to: ornithine aminotransferase (L-glutamate-5-semialdehyde to L-ornithine) (in Citrulline biosynthesis)

Step 2. ornithine aminotransferase
Inputs: L-Orn + 2OG
Outputs: L-Glu5S + L-Glu
Location: cytosol
Enzyme or catalyst: Vitvi10g00835, L-ornithine transaminase activity (EC 2.6.1.13)
Where:
  2OG = 2-oxoglutarate(2-)
  L-Glu5S = L-glutamic 5-semialdehyde zwitterion
  L-Glu = L-glutamate(1-)
Follows, from another pathway: arginase (in Citrulline biosynthesis)
Leads to: step 1
Leads on, in another pathway, to: ornithine carbamoyltransferase (L-ornithine to L-citrulline) (in Citrulline biosynthesis)

Step 3. pyrroline-5-carboxylate reductase
Inputs: 1PYR-5COOH + NAD(P)H + H+
Outputs: L-Pro + NAD(P)+
Location: cytosol
Enzyme or catalyst: Vitvi08g01672, pyrroline-5-carboxylate reductase activity (EC 1.5.1.2)
Where:
  1PYR-5COOH = (S)-1-pyrroline-5-carboxylate
  NAD(P)H = any of NADH, NADPH
  L-Pro = L-proline zwitterion
  NAD(P)+ = any of NAD+, NADP+

Genes (3): Vitvi08g01672, Vitvi10g00835, Vitvi18g00986